lactose degradation II

Organism: Yersinia pestis CO92
Source: YPES214092Cyc 21.5 (computationally predicted pathway/genome database)

Reactions in order:
1. α-lactose + an oxidized electron acceptor => 3'-ketolactose + a reduced electron acceptor (EC 1.1.99.13; LACTOSE-DEHYDRO-RXN)
   no enzyme is linked to this step in the database
2. 3'-ketolactose + H2O => 3-keto-β-D-galactose + β-D-glucose (EC 3.2.1.23; KETOLACTOSE-RXN)
   enzyme: beta-galactosidase, encoded by bgaB (YPO0852)
   enzyme: beta-D-galactosidase, encoded by lacZ (YPO1654)
3. 3-keto-β-D-galactose + NADPH + H+ => β-D-galactose + NADP+ (EC 1.1.1; KETOGAL-DEHYDROXY-RXN)
   no enzyme is linked to this step in the database

Genes (2): YPO_RS05190, YPO_RS09260

Identifier: LACTOSEUTIL-PWY
Synonyms: lactose degradation 2
Pathway class: Lactose Degradation
Evidence: computational
